Phosphatidylethanolamine biosynthesis in Geopseudomonas sagittaria

Class: Phospholipid metabolism. Proteins placed by automatic annotation (unreviewed entries).

Sub-pathway: phosphatidylethanolamine from CDP-diacylglycerol
Step 2 of 2: phosphatidylserine decarboxylase (EC 4.1.1.65). Genes: psd (SAMN05216229_105236, A0A1I5T2S6)
  a 1,2-diacyl-sn-glycero-3-phospho-L-serine + H(+) = a 1,2-diacyl-sn-glycero-3-phosphoethanolamine + CO2 [RHEA:20828]
